Lipid metabolism > glycerolipid metabolism > diacylglycerol biosynthesis
Spirodela polyrhiza, MapMan bin assignment (MapMan store resource 545)

Identifier: 5.2.2
Parent bin: Lipid metabolism > glycerolipid metabolism
Child terms with annotated genes: Lipid metabolism > glycerolipid metabolism > diacylglycerol biosynthesis > phosphatidate phosphatase (LPP-alpha) (3); Lipid metabolism > glycerolipid metabolism > diacylglycerol biosynthesis > phosphatidate phosphatase (LPP-beta) (1); Lipid metabolism > glycerolipid metabolism > diacylglycerol biosynthesis > phosphatidate phosphatase (LPP-gamma) (1); Lipid metabolism > glycerolipid metabolism > diacylglycerol biosynthesis > phosphatidate phosphatase (LPP-epsilon) (1)

Lipid metabolism > glycerolipid metabolism > diacylglycerol biosynthesis > phosphatidate phosphatase (LPP-alpha) (3):
spipo14g0041600, spipo19g0026700, spipo19g0026800

Lipid metabolism > glycerolipid metabolism > diacylglycerol biosynthesis > phosphatidate phosphatase (LPP-beta) (1):
- spipo17g0021800

Lipid metabolism > glycerolipid metabolism > diacylglycerol biosynthesis > phosphatidate phosphatase (LPP-gamma) (1):
- spipo23g0033800

Lipid metabolism > glycerolipid metabolism > diacylglycerol biosynthesis > phosphatidate phosphatase (LPP-epsilon) (1):
- spipo18g0037900
